One subsystem of EMBL GEMs Planobispora rosea ATCC 53733, a genome-scale metabolic model of Planobispora rosea ATCC 53733: 3 reactions and 2 genes.
The model file names no subsystems; reactions are grouped by the subsystem or pathway that their identifiers have in BiGG, VMH, KEGG or MetaCyc, so a group may be only a fragment of its pathway.

1. Dehydrogluconokinase, EC 2.7.1.13
   ATP + 2 H+ + 2-Dehydro-D-gluconate => ADP + 6-Phospho-2-dehydro-D-gluconate  (cytosol)
   Genes: WP_068929016.1

2. Phosphogluconate 2 dehydrogenase, EC 1.1.1.43
   Nicotinamide adenine dinucleotide phosphate - reduced + 6-Phospho-2-dehydro-D-gluconate <=> 6-Phospho-D-gluconate + 2 H+ + Nicotinamide adenine dinucleotide phosphate  (cytosol)
   Genes: WP_068920930.1

3. GADktpp, EC 1.1.99.3
   Flavin adenine dinucleotide oxidized [cytosol] + D-Gluconate [periplasm] <=> Flavin adenine dinucleotide reduced [cytosol] + 2-Dehydro-D-gluconate [periplasm]

Genes: WP_068929016.1, WP_068920930.1

Subsystem: Glycolysis